Tyrosine, Tryptophan, and Phenylalanine Metabolism in Corynebacterium epidermidicanis DSM 45586
Subsystem of EMBL GEMs Corynebacterium epidermidicanis DSM 45586, a genome-scale metabolic model of Corynebacterium epidermidicanis DSM 45586. It holds 20 reactions and 20 genes.
The model file names no subsystems; reactions are grouped by the subsystem or pathway that their identifiers have in BiGG, VMH, KEGG or MetaCyc, so a group may be only a fragment of its pathway.

1. 3-deoxy-D-arabino-heptulosonate 7-phosphate synthetase, EC 2.5.1.54
   D-Erythrose 4-phosphate + H2O + Phosphoenolpyruvate -> 2-Dehydro-3-deoxy-D-arabino-heptonate 7-phosphate + Phosphate  (cytosol)
   Genes: WP_047239896.1 or WP_047240549.1

2. 3-dehydroquinate synthase, EC 4.2.3.4
   2-Dehydro-3-deoxy-D-arabino-heptonate 7-phosphate -> 3-Dehydroquinate + Phosphate  (cytosol)
   Genes: WP_047240311.1

3. 3-dehydroquinate dehydratase, irreversible, EC 4.2.1.10
   3-Dehydroquinate -> 3-Dehydroshikimate + H2O  (cytosol)
   Genes: WP_047240310.1

4. Shikimate dehydrogenase, EC 1.1.1.282
   3-Dehydroshikimate + H+ + NADPH <-> NADP+ + Shikimate  (cytosol)
   Genes: WP_047239962.1 or WP_047240315.1

5. Shikimate kinase, EC 2.7.1.71
   ATP + Shikimate -> ADP + H+ + Shikimate 5-phosphate  (cytosol)
   Genes: WP_047240312.1

6. 3-phosphoshikimate 1-carboxyvinyltransferase, EC 2.5.1.19
   Phosphoenolpyruvate + Shikimate 5-phosphate <-> 5-O-(1-Carboxyvinyl)-3-phosphoshikimate + Phosphate  (cytosol)
   Genes: WP_083984489.1

7. Chorismate synthase, EC 4.2.3.5
   5-O-(1-Carboxyvinyl)-3-phosphoshikimate -> Chorismate + Phosphate  (cytosol)
   Genes: WP_047240313.1

8. Anthranilate synthase, EC 4.1.3.27
   Chorismate + L-Glutamine -> Anthranilate + L-Glutamate + H+ + Pyruvate  (cytosol)
   Genes: WP_047241183.1 and WP_047241185.1

9. Anthranilate phosphoribosyltransferase, EC 2.4.2.18
   Anthranilate + 5-Phospho-alpha-D-ribose 1-diphosphate -> Diphosphate + N-(5-Phospho-D-ribosyl)anthranilate  (cytosol)
   Genes: WP_047241185.1

10. Phosphoribosylanthranilate isomerase (irreversible), EC 5.3.1.24
   N-(5-Phospho-D-ribosyl)anthranilate -> 1-(2-Carboxyphenylamino)-1-deoxy-D-ribulose 5-phosphate  (cytosol)
   Genes: WP_047240498.1 or WP_047241186.1

11. Indole-3-glycerol-phosphate synthase, EC 4.1.1.48
   1-(2-Carboxyphenylamino)-1-deoxy-D-ribulose 5-phosphate + H+ -> C'-(3-Indolyl)-glycerol 3-phosphate + CO2 + H2O  (cytosol)
   Genes: WP_047240494.1 or WP_047241186.1

12. Tryptophan synthase (indoleglycerol phosphate), EC 4.2.1.20
   C'-(3-Indolyl)-glycerol 3-phosphate + L-Serine -> Glyceraldehyde 3-phosphate + H2O + L-Tryptophan  (cytosol)
   Genes: WP_047241187.1 and WP_047241188.1

13. Tryptophan synthase (indoleglycerol phosphate), EC 4.2.1.20
   C'-(3-Indolyl)-glycerol 3-phosphate -> Glyceraldehyde 3-phosphate + Indole  (cytosol)
   Genes: WP_047241187.1 and WP_047241188.1

14. Tryptophan synthase (indole), EC 4.2.1.20
   Indole + L-Serine -> H2O + L-Tryptophan  (cytosol)
   Genes: WP_047241187.1 and WP_047241188.1

15. Phenylalanine transaminase, EC 2.6.1.9
   2-Oxoglutarate + L-Phenylalanine <-> L-Glutamate + Phenylpyruvate  (cytosol)
   Genes: WP_047239938.1

16. Tyrosine transaminase, EC 2.6.1.1, 2.6.1.5, 2.6.1.57
   2-Oxoglutarate + L-Tyrosine <-> 3-(4-Hydroxyphenyl)pyruvate + L-Glutamate  (cytosol)
   Genes: WP_047239938.1

17. Chorismate mutase, EC 5.4.99.5
   Chorismate -> Prephenate  (cytosol)

18. Prephenate dehydrogenase, EC 1.3.1.12
   NAD+ + Prephenate -> 3-(4-Hydroxyphenyl)pyruvate + CO2 + NADH  (cytosol)
   Genes: WP_047239388.1

19. Prephenate dehydratase, EC 4.2.1.91
   H+ + Prephenate -> CO2 + H2O + Phenylpyruvate  (cytosol)
   Genes: WP_047241058.1

20. Indole 3 pyruvate decarboxylase, EC 4.1.1.74
   H+ + Indolepyruvate <-> CO2 + Indole 3 acetaldehyde  (cytosol)
   Genes: WP_047240681.1

Genes: WP_047241185.1, WP_047241183.1, WP_047240313.1, WP_047239896.1, WP_047240549.1, WP_047240311.1, WP_047240310.1, WP_047240494.1, WP_047241186.1, WP_047240681.1, WP_047239938.1, WP_047239388.1, WP_047241058.1, WP_047240498.1, WP_083984489.1, WP_047239962.1, WP_047240315.1, WP_047240312.1, WP_047241187.1, WP_047241188.1